2003188.3 (emmamglass/ProbioticsAndWomensHealth): Galactose metabolism
Organism: Parolsenella catena
11 reactions and 19 genes.
The model file names no subsystems; reactions are grouped by the subsystem or pathway that their identifiers have in BiGG, VMH, KEGG or MetaCyc, so a group may be only a fragment of its pathway.
The model names genes by KEGG entries, such as pcat:Pcatena_12360. These are probably homologs, not this organism's own genes.

1. Protein-N(pai)-phosphohistidine:sugar N(pai)-phosphotransferase (rxn06934_c), EC 2.7.1.69
   Dulcose + Protein N-pros-phosphohistidine ⇌ Galactitol 1-phosphate + Protein histidine  (cytosol)
   Genes: pcat:Pcatena_12360 or pcat:Pcatena_03040 or pcat:Pcatena_12370 or pcat:Pcatena_12350 or pcat:Pcatena_01590 or pcat:Pcatena_03050 or pcat:Pcatena_03070

2. Protein-N(pai)-phosphohistidine:N-Acetyl-D-galactosamine N(pai)-phosphotransferase (rxn15728_c), EC 2.7.1.69
   N-Acetyl-beta-D-galactosamine + Protein N-pros-phosphohistidine ⇌ N-Acetyl-D-galactosamine 6-phosphate + Protein histidine  (cytosol)
   Genes: pcat:Pcatena_12880

3. Protein-N(Pai)-Phosphohistidine:D-Galactosamine N(Pai)-Phosphotransferase (rxn11879_c), EC 2.7.1.69
   D-Chondrosamine + Protein N-pros-phosphohistidine ⇌ D-Galactosamine 6-phosphate + Protein histidine  (cytosol)
   Genes: pcat:Pcatena_12880

4. Sucrose Alpha-Glucohydrolase (rxn33488_c), EC 3.2.1.10, 3.2.1.20, 3.2.1.26
   Sucrose + H2O ⇌ ALPHA-D-GLUCOSE + D-Fructose  (cytosol)
   Genes: dor:Desor_2280 or kpj:N559_3834 or ane:AN27039_2097

5. Stachyose Fructohydrolase (rxn33560_c), EC 3.2.1.26
   Stachyose + H2O ⇌ Manninotriose + D-Fructose  (cytosol)
   Genes: kpj:N559_3834

6. Raffinose Fructohydrolase (rxn31954_c), EC 3.2.1.26
   Melitose + H2O ⇌ Melibiose + D-Fructose  (cytosol)
   Genes: kpj:N559_3834

7. 4-epimerase (rxn38829_c), EC 5.1.3.2
   UDP-glucose ⇌ UDP-galactose  (cytosol)
   Genes: pcat:Pcatena_13240 or hdi:HDIA_0883

8. UDP-D-galactopyranose furanomutase (rxn00358_c), EC 5.4.99.9
   UDP-galactose ⇌ UDP-D-galacto-1,4-furanose  (cytosol)
   Genes: pcat:Pcatena_12030 or pcat:Pcatena_07010

9. UDPglucose:alpha-D-galactose-1-phosphate uridylyltransferase (rxn00701_c), EC 2.7.7.12
   UDP-glucose + D-Galactose 1-phosphate ⇌ UDP-galactose + Glucose-1-phosphate  (cytosol)
   Genes: pcat:Pcatena_02370

10. ATP:D-galactose 1-phosphotransferase (rxn34770_c), EC 2.7.1.6
   Galactose + ATP ⇌ D-Galactose 1-phosphate + ADP + H+  (cytosol)
   Genes: pcat:Pcatena_02380

11. ATP:D-tagatose-6-phosphate 1-phosphotransferase (rxn33087_c), EC 2.7.1.11, 2.7.1.144, 2.7.1.56
   D-Tagatose 6-phosphate + ATP ⇌ D-Tagatose 1,6-biphosphate + ADP + H+  (cytosol)
   Genes: pcat:Pcatena_02030 or pcat:Pcatena_03820